Organism: Nocardioides ganghwensis. Proteins placed by automatic annotation (unreviewed entries).

Other members. Genes: EUA07_13530 (A0A4Q2S9I7)

Pathway: dTDP-L-rhamnose biosynthesis (carbohydrate biosynthesis) in Nocardioides ganghwensis.
